Organism: Mus musculus
Source: Rat Genome Database disease ontology annotations
Evidence codes: ISO sequence orthology

Genes annotated directly (1):
- Arhgap31 (Rho GTPase activating protein 31): ISO from OMIM; ISO from ClinVar PMID:21565291

Disease: Adams-Oliver syndrome 1
An Adams-Oliver syndrome that has material basis in heterozygous mutation in the ARHGAP31 gene on chromosome 3q13.32-q13.33.
Identifier: DOID:0061344
Synonyms: Adams-Oliver syndrome I; AOS1; APLASIA CUTIS CONGENITA WITH TERMINAL TRANSVERSE LIMB DEFECTS; ARHGAP31-RELATED CONDITION; congenital scalp defects with distal limb reduction anomalies
Parent terms: is a autosomal dominant disease; is a Adams-Oliver syndrome
